Predicted complex ABCD3-CHCHD3-CHSY1-DHRS7B and others
Organism: Homo sapiens
Complex Portal accession: CPX-11770

Components:
1. TFRC (Transferrin receptor protein 1, UniProt P02786)
2. ABCD3 (ATP-binding cassette sub-family D member 3, UniProt P28288)
3. DHRS7B (Peroxisomal reductase activating PPAR-gamma, UniProt Q6IAN0)
4. CHSY1 (Chondroitin sulfate synthase 1, UniProt Q86X52)
5. MCU (Calcium uniporter protein, mitochondrial, UniProt Q8NE86)
6. RNF185 (E3 ubiquitin-protein ligase RNF185, UniProt Q96GF1)
7. DNAJC11 (DnaJ homolog subfamily C member 11, UniProt Q9NVH1)
8. CHCHD3 (MICOS complex subunit MIC19, UniProt Q9NX63)
9. KIDINS220 (Kinase D-interacting substrate of 220 kDa, UniProt Q9ULH0)

hu.MAP: huMAP3_08868.1
Evidence: machine learning method evidence used in automatic assertion (ECO:0008004)